MapMan bin: Protein homeostasis > ubiquitin-proteasome system > 26S proteasome > 19S regulatory particle > ATPase components > regulatory component RPT5
Species: Phyllostachys edulis
Database: MapMan bin assignment (PLAZA 5.0)
Identifier: 19.2.5.2.1.5
Parent bin: Protein homeostasis > ubiquitin-proteasome system > 26S proteasome > 19S regulatory particle > ATPase components

Genes assigned to this bin (3):
- PH02Gene11642
- PH02Gene12729
- PH02Gene19943
